Organism: Trichinella zimbabwensis. Proteins placed by automatic annotation (unreviewed entries).

Member: peptidyl-tRNA hydrolase (EC 3.1.1.29). Genes: VPRBP (T11_7084, A0A0V1HX63)
  an N-acyl-L-alpha-aminoacyl-tRNA + H2O = an N-acyl-L-amino acid + a tRNA + H(+) [RHEA:54448]
Other members. Genes: ddb1 (T11_1106, A0A0V1GWV2), rpm-1 (T11_5122, A0A0V1GY00), Anapc5 (T11_5890, A0A0V1H001), Ubr3 (T11_13719, A0A0V1H522), UBR1 (T11_6447, A0A0V1H5P0), ltn1 (T11_6998, A0A0V1H5Q7), KLHL3 (T11_14280, A0A0V1H6T5), skp1 (T11_591, A0A0V1HBA0), skp1 (T11_2736, A0A0V1HC32), skp1 (T11_16801, A0A0V1HC58), PRPF19 (T11_6926, A0A0V1HDR3), Cbl (T11_16459, A0A0V1HH02), rnf146 (T11_2418, A0A0V1HHX0), Wwp2 (T11_15349, A0A0V1HRK9), Crbn (T11_8683, A0A0V1HU20), Uba1 (T11_2415, A0A0V1HV10), Nob1 (T11_152, A0A0V1HWI5), Nedd4 (T11_13882, A0A0V1HXX0), trip12 (T11_17996, A0A0V1HY74), Ube4b (T11_4350, A0A0V1I0C2), Rnf40 (T11_12463, A0A0V1I381)

Pathway: protein ubiquitination (protein modification) in Trichinella zimbabwensis.
